A KEGG organism pathway
Organism: Paracoccidioides lutzii Pb01 (Eukaryotes > Fungi > Ascomycetes > Eurotiomycetes)
Derived from the reference map by orthology, which does not show that the pathway is active here.
Only part of this genome's gene assignments is listed here.

[Reactions]
- Dolichyl phosphate D-mannose + [Protein]-L-serine => (Man)1 (Ser/Thr)1. Dolichyl phosphate D-mannose + [Protein]-L-serine <=> Dolichyl phosphate + G13027 (R07620, EC 2.4.1.109). Catalysed by dolichyl-phosphate-mannose-protein mannosyltransferase: PAAG_04725, PAAG_05910, PAAG_08431.

The pathway described above: Mannose type O-glycan biosynthesis - Paracoccidioides lutzii Pb01
KEGG pathway pbl00515
Class: Metabolism > Glycan biosynthesis and metabolism
